Pathway: Cysteine and methionine metabolism - Kluyvera cryocrescens
KEGG pathway kcy00270
Organism: Kluyvera cryocrescens (Prokaryotes > Bacteria > Enterobacteria > Kluyvera)
The steps and any description are KEGG's general ones. This genome's genes are matched to them by orthology.
Class: Metabolism > Amino acid metabolism

Methionine biosynthesis, aspartate => homoserine => methionine (module M00017, complete in this genome):
1. L-Aspartate => 4-Phospho-L-aspartate. ATP + L-Aspartate <=> ADP + 4-Phospho-L-aspartate (R00480, EC 2.7.2.4). Catalysed by aspartate kinase: lysC (RIN60_09820), lysC (RIN60_21225); bifunctional aspartokinase / homoserine dehydrogenase 1: thrA (RIN60_19415); bifunctional aspartokinase / homoserine dehydrogenase 2: RIN60_22190.
2. 4-Phospho-L-aspartate => L-Aspartate 4-semialdehyde. L-Aspartate 4-semialdehyde + Orthophosphate + NADP+ <=> 4-Phospho-L-aspartate + NADPH + H+ (R02291, EC 1.2.1.11). Catalysed by aspartate-semialdehyde dehydrogenase: asd (RIN60_01640).
3. L-Aspartate 4-semialdehyde <=> L-Homoserine. L-Homoserine + NAD+ <=> L-Aspartate 4-semialdehyde + NADH + H+ (R01773, EC 1.1.1.3). Catalysed by bifunctional aspartokinase / homoserine dehydrogenase 1: thrA; bifunctional aspartokinase / homoserine dehydrogenase 2: RIN60_22190. Alternatively: L-Homoserine + NADP+ <=> L-Aspartate 4-semialdehyde + NADPH + H+ (R01775, EC 1.1.1.3). Catalysed by bifunctional aspartokinase / homoserine dehydrogenase 1: thrA; bifunctional aspartokinase / homoserine dehydrogenase 2: RIN60_22190.
4. L-Homoserine <=> O-Succinyl-L-homoserine. Succinyl-CoA + L-Homoserine <=> CoA + O-Succinyl-L-homoserine (R01777, EC 2.3.1.46). Catalysed by homoserine O-succinyltransferase/O-acetyltransferase: metA (RIN60_21295).
5. O-Succinyl-L-homoserine => L-Cystathionine. O-Succinyl-L-homoserine + L-Cysteine <=> L-Cystathionine + Succinate (R03260, EC 2.5.1.48). Catalysed by cystathionine gamma-synthase: metB (RIN60_22195).
6. From the product of step 3: L-Homoserine => O-Phospho-L-homoserine. ATP + L-Homoserine <=> ADP + O-Phospho-L-homoserine (R01771, EC 2.7.1.39). Catalysed by homoserine kinase: thrB (RIN60_19410).
7. O-Phospho-L-homoserine => L-Cystathionine. Reaction R13363. No gene is listed for this step.
8. L-Cystathionine => L-Homocysteine. L-Cystathionine + H2O <=> L-Homocysteine + Ammonia + Pyruvate (R01286, EC 4.4.1.13). Catalysed by cysteine-S-conjugate beta-lyase: metC (RIN60_03485), metC (RIN60_06395); cysteine-S-conjugate beta-lyase: RIN60_02915, RIN60_12180.
9. L-Homocysteine => L-Methionine. 5-Methyltetrahydrofolate + L-Homocysteine <=> Tetrahydrofolate + L-Methionine (R00946, EC 2.1.1.13). Catalysed by 5-methyltetrahydrofolate--homocysteine methyltransferase: metH (RIN60_21265). Alternatively: 5-Methyltetrahydropteroyltri-L-glutamate + L-Homocysteine <=> Tetrahydropteroyltri-L-glutamate + L-Methionine (R04405, EC 2.1.1.14). Catalysed by 5-methyltetrahydropteroyltriglutamate--homocysteine methyltransferase: RIN60_07315, metE (RIN60_21640).

Cysteine biosynthesis, serine => cysteine (module M00021, complete in this genome):
1. L-Serine <=> O-Acetyl-L-serine. L-Serine + Acetyl-CoA <=> O-Acetyl-L-serine + CoA (R00586, EC 2.3.1.30). Catalysed by serine O-acetyltransferase: cysE (RIN60_00905).
2. O-Acetyl-L-serine + Hydrogen sulfide => L-Cysteine. O-Acetyl-L-serine + Hydrogen sulfide <=> L-Cysteine + Acetate (R00897, EC 2.5.1.47). Catalysed by cysteine synthase: cysK (RIN60_06730), RIN60_17440.

Cysteine biosynthesis, methionine => cysteine (module M00609, partly present):
1. L-Methionine => S-Adenosyl-L-methionine. Orthophosphate + Diphosphate + S-Adenosyl-L-methionine <=> ATP + L-Methionine + H2O (R00177, EC 2.5.1.6). Catalysed by S-adenosylmethionine synthetase: metK (RIN60_03800).
2. S-Adenosyl-L-methionine => S-Adenosyl-L-homocysteine. Reaction R10404. No gene is listed for this step.
3. S-Adenosyl-L-homocysteine => S-Ribosyl-L-homocysteine. S-Adenosyl-L-homocysteine + H2O <=> S-Ribosyl-L-homocysteine + Adenine (R00194, EC 3.2.2.9). Catalysed by adenosylhomocysteine nucleosidase: mtnN (RIN60_18620).
4. S-Ribosyl-L-homocysteine => L-Homocysteine. S-Ribosyl-L-homocysteine <=> (S)-4,5-Dihydroxypentane-2,3-dione + L-Homocysteine (R01291, EC 4.4.1.21). Catalysed by S-ribosylhomocysteine lyase: luxS (RIN60_05210).
5. L-Homocysteine => L-Cystathionine. Reaction R10305. No gene is listed for this step.
6. L-Cystathionine <=> L-Cysteine. Reaction R01001. No gene is listed for this step.

Further reactions:
* 5'-Methylthioadenosine => 5-Methylthio-D-ribose. 5'-Methylthioadenosine + H2O <=> Adenine + 5-Methylthio-D-ribose (R01401, EC 3.2.2.9). Catalysed by adenosylhomocysteine nucleosidase: mtnN.
* 5'-Methylthioadenosine => S-Methyl-5-thio-D-ribose 1-phosphate. 5'-Methylthioadenosine + Orthophosphate <=> Adenine + S-Methyl-5-thio-D-ribose 1-phosphate (R01402, EC 2.4.2.28). Catalysed by purine-nucleoside/S-methyl-5'-thioadenosine phosphorylase / adenosine deaminase: yfiH (RIN60_05615), pgeF (RIN60_14400).
* 4-Methylthio-2-oxobutanoic acid => L-Methionine. 4-Methylthio-2-oxobutanoic acid + L-Glutamate <=> L-Methionine + 2-Oxoglutarate (R07396, EC 2.6.1.57). Catalysed by aromatic-amino-acid transaminase: tyrB (RIN60_21075).
* S-Adenosyl-L-methionine => S-Adenosyl-L-homocysteine. S-Adenosyl-L-methionine + DNA cytosine <=> S-Adenosyl-L-homocysteine + 5-Methylcytosine in DNA (R04858, EC 2.1.1.37). Catalysed by DNA (cytosine-5)-methyltransferase 1: RIN60_08595.
* L-Homocysteine => L-Methionine. S-Methyl-L-methionine + L-Homocysteine <=> 2 L-Methionine (R11063, EC 2.1.1.10). Catalysed by homocysteine S-methyltransferase: mmuM (RIN60_17885).
* L-Homoserine => O-Acetyl-L-homoserine. Acetyl-CoA + L-Homoserine <=> CoA + O-Acetyl-L-homoserine (R01776, EC 2.3.1.31). Catalysed by homoserine O-succinyltransferase/O-acetyltransferase: metA.
* O-Acetyl-L-homoserine => L-Homocysteine. O-Acetyl-L-homoserine + Thiosulfate + Thioredoxin + H+ <=> L-Homocysteine + Sulfite + Thioredoxin disulfide + Acetate (R02026). Catalysed by cystathionine gamma-synthase: metB.
* O-Acetyl-L-homoserine => L-Cystathionine. O-Acetyl-L-homoserine + L-Cysteine <=> L-Cystathionine + Acetate (R03217, EC 2.5.1.48). Catalysed by cystathionine gamma-synthase: metB.
* O-Succinyl-L-homoserine => 2-Oxobutanoate. O-Succinyl-L-homoserine + H2O <=> 2-Oxobutanoate + Succinate + Ammonia (R00999, EC 2.5.1.48). Catalysed by cystathionine gamma-synthase: metB.
* 2-Oxobutanoate <=> (S)-2-Aminobutanoate. (S)-2-Aminobutanoate + 2-Oxoglutarate <=> 2-Oxobutanoate + L-Glutamate (R10991, EC 2.6.1.42). Catalysed by branched-chain amino acid aminotransferase: RIN60_21990.
* (S)-2-Aminobutanoate => gamma-L-Glutamyl-L-2-aminobutyrate. ATP + L-Glutamate + (S)-2-Aminobutanoate <=> ADP + Orthophosphate + gamma-L-Glutamyl-L-2-aminobutyrate (R10993, EC 6.3.2.2). Catalysed by glutamate---cysteine ligase: gshA (RIN60_05205).
* gamma-L-Glutamyl-L-2-aminobutyrate => Ophthalmate. ATP + gamma-L-Glutamyl-L-2-aminobutyrate + Glycine <=> ADP + Orthophosphate + Ophthalmate (R10994, EC 6.3.2.3). Catalysed by glutathione synthase: gshB (RIN60_03775).
* O-Succinyl-L-homoserine => L-Homocysteine. O-Succinyl-L-homoserine + Hydrogen sulfide <=> L-Homocysteine + Succinate (R01288, EC 2.5.1.48). Catalysed by cystathionine gamma-synthase: metB.
* L-Cysteine <=> Pyruvate. L-Cysteine + H2O <=> Hydrogen sulfide + Pyruvate + Ammonia (R00782, EC 4.4.1.13). Catalysed by cysteine-S-conjugate beta-lyase: metC; cysteine-S-conjugate beta-lyase: RIN60_02915, RIN60_12180.
* 3-Sulfino-L-alanine => 3-Sulfinylpyruvate. 3-Sulfino-L-alanine + 2-Oxoglutarate <=> 3-Sulfinylpyruvate + L-Glutamate (R02619, EC 2.6.1.1). Catalysed by aspartate aminotransferase: RIN60_15145.
* Mercaptopyruvate => 3-Mercaptolactate. 3-Mercaptolactate + NAD+ <=> Mercaptopyruvate + NADH + H+ (R03104, EC 1.1.1.27). Catalysed by L-lactate dehydrogenase: RIN60_10980.
* Mercaptopyruvate => Pyruvate. Mercaptopyruvate + Thioredoxin <=> Hydrogen sulfide + Pyruvate + Thioredoxin disulfide (R03105, EC 2.8.1.2). Catalysed by thiosulfate/3-mercaptopyruvate sulfurtransferase: sseA (RIN60_06305).
* L-Cysteine <=> Mercaptopyruvate. L-Cysteine + 2-Oxoglutarate <=> Mercaptopyruvate + Glutamate (R00896, EC 2.6.1.1). Catalysed by aspartate aminotransferase: RIN60_15145.
* L-Cysteate <=> 3-Sulfopyruvate. L-Cysteate + 2-Oxoglutarate <=> 3-Sulfopyruvate + L-Glutamate (R02433, EC 2.6.1.1). Catalysed by aspartate aminotransferase: RIN60_15145.
* L-Cysteine <=> D-Cysteine (R00903, EC 5.1.1.10). Catalysed by amino-acid racemase: RIN60_04325.
* D-Cysteine => Pyruvate. D-Cysteine + H2O <=> Hydrogen sulfide + Ammonia + Pyruvate (R01874, EC 4.4.1.15). Catalysed by D-cysteine desulfhydrase: dcyD (RIN60_08755).
* L-Cystine => Thiocysteine. L-Cystine + H2O <=> Pyruvate + Ammonia + Thiocysteine (R02408, EC 4.4.1.13). Catalysed by cysteine-S-conjugate beta-lyase: metC; cysteine-S-conjugate beta-lyase: RIN60_02915, RIN60_12180.
* L-Serine => Dehydroalanine. L-Serine <=> Dehydroalanine + H2O (R00590, EC 4.3.1.17). Catalysed by L-serine dehydratase: RIN60_03025, RIN60_04660, sdaA (RIN60_09355).
* O-Phospho-L-serine <=> 3-Phosphonooxypyruvate. O-Phospho-L-serine + 2-Oxoglutarate <=> 3-Phosphonooxypyruvate + L-Glutamate (R04173, EC 2.6.1.52). Catalysed by phosphoserine aminotransferase: serC (RIN60_15245).
* 3-Phosphonooxypyruvate <=> 3-Phospho-D-glycerate. 3-Phospho-D-glycerate + NAD+ <=> 3-Phosphonooxypyruvate + NADH + H+ (R01513, EC 1.1.1.95). Catalysed by D-3-phosphoglycerate dehydrogenase / 2-oxoglutarate reductase: serA (RIN60_03960).
* O-Phospho-L-serine => L-Cysteine. O-Phospho-L-serine + Hydrogen sulfide <=> L-Cysteine + Orthophosphate (R07274, EC 2.5.1.47). Catalysed by cysteine synthase: cysK, RIN60_17440.
* O-Acetyl-L-serine => S-Sulfo-L-cysteine. O-Acetyl-L-serine + Thiosulfate <=> S-Sulfo-L-cysteine + Acetate (R03132, EC 2.5.1.144). Catalysed by S-sulfo-L-cysteine synthase (O-acetyl-L-serine-dependent): cysM (RIN60_06685).
* L-Methionine S-oxide => L-Methionine. L-Methionine + Thioredoxin disulfide + H2O <=> L-Methionine S-oxide + Thioredoxin (R02025, EC 1.8.4.14). Catalysed by L-methionine (R)-S-oxide reductase: RIN60_09260.
* (2R)-3-Sulfolactate <=> 3-Sulfopyruvate. (2R)-3-Sulfolactate + NAD+ <=> 3-Sulfopyruvate + NADH + H+ (R07136, EC 1.1.1.37). Catalysed by malate dehydrogenase: mdh (RIN60_02475).

Modules complete in this genome:
* Cysteine biosynthesis, serine => cysteine (M00021)
* Methionine biosynthesis, aspartate => homoserine => methionine (M00017)
